Thiamine diphosphate biosynthesis in Lactobacillus hamsteri DSM 5661 = JCM 6256

Class: Cofactor biosynthesis. Proteins placed by automatic annotation (unreviewed entries).

Member: tRNA uracil 4-sulfurtransferase (EC 2.8.1.4). Genes: thiI (FC39_GL000346, A0A0R1Y681)
  [ThiI sulfur-carrier protein]-S-sulfanyl-L-cysteine + a uridine in tRNA + 2 reduced [2Fe-2S]-[ferredoxin] + ATP + H(+) = [ThiI sulfur-carrier protein]-L-cysteine + a 4-thiouridine in tRNA + 2 oxidized [2Fe-2S]-[ferredoxin] + AMP + diphosphate [RHEA:24176]
  [ThiS sulfur-carrier protein]-C-terminal Gly-Gly-AMP + S-sulfanyl-L-cysteinyl-[cysteine desulfurase] + AH2 = [ThiS sulfur-carrier protein]-C-terminal-Gly-aminoethanethioate + L-cysteinyl-[cysteine desulfurase] + A + AMP + 2 H(+) [RHEA:43340]
